Organism: Zea mays CML333
Source: MaizeGDB_E2P2_CML333 E2P2 pathway table (computationally predicted pathway/genome database)

Reaction steps:
1. chorismate => prephenate (EC 5.4.99.5)
   enzyme: chorismate mutase, encoded by Zm00026ab153120, Zm00026ab181030, Zm00026ab236490, Zm00026ab373120
2. prephenate + L-aspartate <=> L-arogenate + oxaloacetate (EC 2.6.1.78)
   no enzyme is linked to this step in the database
3. prephenate + L-glutamate <=> L-arogenate + 2-oxoglutarate (EC 2.6.1.79)
   no enzyme is linked to this step in the database
   follows step 1
4. L-arogenate + NAD+ => L-tyrosine + CO2 + NADH (EC 1.3.1.43)
   enzyme: arogenate dehydrogenase, encoded by Zm00026ab230000, Zm00026ab230030, Zm00026ab275830
   follows step 2

Genes (7): Zm00026ab153120, Zm00026ab181030, Zm00026ab236490, Zm00026ab373120, Zm00026ab230000, Zm00026ab230030, Zm00026ab275830

Pathway name: L-tyrosine biosynthesis III

Identifier: PWY-6120
Pathway class: L-tyrosine Biosynthesis
Expected taxonomic range: Embryophyta; Fungi; Bacteria
References: PMID 12354106, 4206476, 4379953, 15171683, 2590341

Summary (from the reference record of this pathway):
General Background The three aromatic amino acids, L-tryptophan, L-tyrosine, and L-phenylalanine, derived from the common precursor chorismate, are constituents of proteins, and precursors of many plant secondary metabolites. Two steps are required for conversion of prephenate to L-tyrosine: a dehydrogenation/decarboxylation and a transamination. Two possible routes for this conversion are known. In the route described in tyrosine biosynthesis I the decarboxylation occurs first, resulting in the intermediate 4-hydroxyphenylpyruvate, followed by a transamination to L-tyrosine. In the second route, described here, transamination occurs first, resulting in formation of L-arogenate, which is subsequently decarboxylated to L-tyrosine. While the first route has been confirmed in many microorganisms, including E.coli and yeast, some other bacteria, including cyanobacteria, as well as many plants, employ the arogenate route [PMID 4206476, 3298985]. The two routes have been reported to co-exist in many microorganisms. In addition, the 4-hydroxyphenylpyruvate route cannot be completely ruled out for plants based on these facts: 1) early studies detected prephenate dehydrogenase activity in mung bean shoots [PMID 4379953]. 2) the Arabidopsis arogenate dehydrogenase TyrAAT2 presents a weak prephenate dehydrogenase activity [PMID 12354106], even though the high Km for prephenate and low specific activity of prephenate dehydrogenase reaction indicates the reaction is unlikely physiologically significant. Two types of arogenate dehydrogenase are known, that utilze either NADP+ or NAD+. These two types are described by the pathways tyrosine biosynthesis II and tyrosine biosynthesis III, respectively. About This Pathway The two key reactions in this pathway are catalyzed by the enzymes prephenate aminotransferase and arogenate dehydrogenase, respectively. Arogenate is the branch-point and the immediate precursor for the synthesis of both tyrosine and phenylalanine. Arogenate dehydrogenase is the key enzyme channeling arogenate towards tyrosine synthesis. Its activity is strongly feedback inhibited by tyrosine. The Arabidopsis arogenate dehydrogenase [PMID 12354106], as well as the enzyme from the cyanobacterium Synechocystis sp. PCC 6803 [PMID 15171683], are strictly NADP-dependent (see tyrosine biosynthesis II). The enzymes from maize and the actinobacterium Actinoplanes missouriensis [PMID 2590341] are strictly NAD-dependent.
